MapMan bin: RNA biosynthesis > RNA polymerase II-dependent transcription > transcription co-activation > MEDIATOR complex > middle module > component MED9
Species: Ananas comosus
Database: MapMan bin assignment (PLAZA 5.0)
Identifier: 15.3.4.4.2.3
Parent bin: RNA biosynthesis > RNA polymerase II-dependent transcription > transcription co-activation > MEDIATOR complex > middle module

Genes assigned to this bin (2):
- Aco020825
- Aco021112
